A KEGG organism pathway
Organism: Drosophila persimilis (Eukaryotes > Animals > Insects > Diptera)
Derived from the reference map by orthology, which does not show that the pathway is active here.

[Reactions]
- Phenylpyruvate <=> L-Phenylalanine. L-Phenylalanine + 2-Oxoglutarate <=> Phenylpyruvate + L-Glutamate (R00694, EC 2.6.1.1, 2.6.1.5). Catalysed by tyrosine aminotransferase: Tat (6599304); aspartate aminotransferase, cytoplasmic: Got1 (6600975), 6589412; aspartate aminotransferase, mitochondrial: Got2 (6588950).
- Phenylpyruvate => 2-Hydroxyphenylacetate. Phenylpyruvate + Oxygen <=> 2-Hydroxyphenylacetate + CO2 (R01372, EC 1.13.11.27). Catalysed by 4-hydroxyphenylpyruvate dioxygenase: 6601793.
- L-Phenylalanine => Phenethylamine. L-Phenylalanine <=> Phenethylamine + CO2 (R00699, EC 4.1.1.28). Catalysed by aromatic-L-amino-acid/L-tryptophan decarboxylase: 6598065.
- Phenethylamine <=> Phenylacetaldehyde. Phenethylamine + Oxygen + H2O <=> Phenylacetaldehyde + Ammonia + Hydrogen peroxide (R02613, EC 1.4.3.4). Catalysed by monoamine oxidase: shps (6587231).
- L-Phenylalanine => L-Tyrosine. Tetrahydrobiopterin + L-Phenylalanine + Oxygen <=> Dihydrobiopterin + L-Tyrosine + H2O (R01795, EC 1.14.16.1). Catalysed by phenylalanine-4-hydroxylase: 113566326, 6599862.

The pathway described above: Phenylalanine metabolism - Drosophila persimilis
KEGG pathway dpe00360
Class: Metabolism > Amino acid metabolism
